MapMan bin: Protein modification > phosphorylation > TKL protein kinase superfamily > RLCK-VIII receptor-like protein kinase families > receptor-like protein kinase (RLCK-VIII)
Species: Triticum turgidum
Database: MapMan bin assignment (PLAZA 5.0)
Identifier: 18.4.1.38.1
Parent bin: Protein modification > phosphorylation > TKL protein kinase superfamily > RLCK-VIII receptor-like protein kinase families

Genes assigned to this bin (18):
TRITD1Av1G028550, TRITD1Av1G227480, TRITD5Bv1G244570, TRITD2Bv1G174160, TRITD1Bv1G037910, TRITD4Av1G190590, TRITD5Bv1G163130, TRITD2Av1G209870, TRITD3Bv1G098400, TRITD7Av1G109450, TRITD7Bv1G081550, TRITD5Av1G172300, TRITD4Av1G215650, TRITD3Av1G232080, TRITD1Bv1G225380, TRITD4Bv1G015950, TRITD3Bv1G219600, TRITD3Av1G102530
